IMP biosynthesis via de novo pathway in Aspergillus uvarum CBS 121591

Class: Purine metabolism. Proteins placed by automatic annotation (unreviewed entries).

Sub-pathway: 5-amino-1-(5-phospho-D-ribosyl)imidazole from N(2)-formyl-N(1)-(5-phospho-D-ribosyl)glycinamide
Step 1 of 2: phosphoribosylformylglycinamidine synthase (EC 6.3.5.3). Genes: BO82DRAFT_359264 (A0A319BUQ4)
  N(2)-formyl-N(1)-(5-phospho-beta-D-ribosyl)glycinamide + L-glutamine + ATP + H2O = 2-formamido-N(1)-(5-O-phospho-beta-D-ribosyl)acetamidine + L-glutamate + ADP + phosphate + H(+) [RHEA:17129]
Step 2 of 2: phosphoribosylformylglycinamidine cyclo-ligase (EC 6.3.3.1); phosphoribosylamine--glycine ligase (EC 6.3.4.13). Genes: BO82DRAFT_309125 (A0A319CF86)
  2-formamido-N(1)-(5-O-phospho-beta-D-ribosyl)acetamidine + ATP = 5-amino-1-(5-phospho-beta-D-ribosyl)imidazole + ADP + phosphate + H(+) [RHEA:23032]
  5-phospho-beta-D-ribosylamine + glycine + ATP = N(1)-(5-phospho-beta-D-ribosyl)glycinamide + ADP + phosphate + H(+) [RHEA:17453]

Sub-pathway: 5-amino-1-(5-phospho-D-ribosyl)imidazole-4-carboxylate from 5-amino-1-(5-phospho-D-ribosyl)imidazole (carboxylase route)
Step 1 of 1: phosphoribosylaminoimidazole carboxylase (EC 4.1.1.21). Genes: BO82DRAFT_304658 (A0A319CFR4)
  5-amino-1-(5-phospho-D-ribosyl)imidazole-4-carboxylate + H(+) = 5-amino-1-(5-phospho-beta-D-ribosyl)imidazole + CO2 [RHEA:10792]

Sub-pathway: 5-amino-1-(5-phospho-D-ribosyl)imidazole-4-carboxamide from 5-amino-1-(5-phospho-D-ribosyl)imidazole-4-carboxylate
Step 2 of 2: adenylosuccinate lyase (EC 4.3.2.2). Genes: BO82DRAFT_353318 (A0A319CF02)
  N(6)-(1,2-dicarboxyethyl)-AMP = fumarate + AMP [RHEA:16853]
  (2S)-2-[5-amino-1-(5-phospho-beta-D-ribosyl)imidazole-4-carboxamido]succinate = 5-amino-1-(5-phospho-beta-D-ribosyl)imidazole-4-carboxamide + fumarate [RHEA:23920]

Sub-pathway: IMP from 5-formamido-1-(5-phospho-D-ribosyl)imidazole-4-carboxamide
Step 1 of 1: IMP cyclohydrolase (EC 3.5.4.10); phosphoribosylaminoimidazolecarboxamide formyltransferase (EC 2.1.2.3). Genes: BO82DRAFT_359903 (A0A319BVN3)
  IMP + H2O = 5-formamido-1-(5-phospho-D-ribosyl)imidazole-4-carboxamide [RHEA:18445]
  (6R)-10-formyltetrahydrofolate + 5-amino-1-(5-phospho-beta-D-ribosyl)imidazole-4-carboxamide = 5-formamido-1-(5-phospho-D-ribosyl)imidazole-4-carboxamide + (6S)-5,6,7,8-tetrahydrofolate [RHEA:22192]

Sub-pathway: N(1)-(5-phospho-D-ribosyl)glycinamide from 5-phospho-alpha-D-ribose 1-diphosphate
Step 1 of 2: amidophosphoribosyltransferase (EC 2.4.2.14). Genes: BO82DRAFT_281938 (A0A319C8V0)
  5-phospho-beta-D-ribosylamine + L-glutamate + diphosphate = 5-phospho-alpha-D-ribose 1-diphosphate + L-glutamine + H2O [RHEA:14905]

Not placed at a step:
Other members. Genes: BO82DRAFT_103790 (A0A319C9V0)
